One subsystem of EMBL GEMs Cupriavidus basilensis 4G11, a genome-scale metabolic model of Cupriavidus basilensis 4G11: 3 reactions and 6 genes.
The model file names no subsystems; reactions are grouped by the subsystem or pathway that their identifiers have in BiGG, VMH, KEGG or MetaCyc, so a group may be only a fragment of its pathway.

- H2 + O2 + Phenylacetyl-CoA -> 1,2-Dihydroxy-1,2-dihydrophenylacetyl-CoA in the cytosol. Phenylacetyl-CoA oxygenase/reductase, encoded by paaB [WP_006156041_1] and WP_043353524.1 and WP_043353526.1 and WP_043353527.1 and WP_043353528.1.
- H+ + L-Phenylalanine -> CO2 + Phenethylamine in the cytosol. L-Phenylalanine carboxy-lyase (EC 4.1.1.53), encoded by WP_082055112.1.
- H2O + O2 + Phenethylamine -> Hydrogen peroxide + Ammonium + Phenylacetaldehyde in the cytosol. Phenethylamine oxidase (EC 1.4.3.6), no gene assigned.

Subsystem: Phenylalanine metabolism